# ITCH
Organism: Homo sapiens

Predicted complexes listed under this subunit:
ARRDC1, ITCH [hu.MAP2]
ENTREP1, TMEM255A, LDLRAD3, ITCH, WWP1 [hu.MAP3]
MX1, TRPC1, TRPC3, ITCH, HOMER3, TRPC4, TRPC5, TRPC6 [Compleat, NetworkBlast]